# Vesicle trafficking > Golgi-ER retrograde trafficking > Coat protein I (COPI) coatomer machinery > coat protein complex > cargo adaptor F-subcomplex > subunit zeta

Organism: Eucalyptus grandis
Source: MapMan bin assignment (PLAZA 5.0)

Genes assigned to this bin (2):
- LOC104449990 (coatomer subunit zeta-3)
- LOC104444810 (coatomer subunit zeta-1)

Identifier: 22.2.1.1.4.4
Parent bin: Vesicle trafficking > Golgi-ER retrograde trafficking > Coat protein I (COPI) coatomer machinery > coat protein complex > cargo adaptor F-subcomplex
